# Starch and sucrose metabolism - Priestia koreensis
KEGG pathway pks00500
Organism: Priestia koreensis (Prokaryotes > Bacteria > Bacilli > Priestia)
Genes are placed on KEGG's reference pathway by orthology. The organism may not use every step.
Class: Metabolism > Carbohydrate metabolism

[Glycogen biosynthesis, glucose-1P => glycogen/starch (module M00854, complete in this genome)]
1) D-Glucose 1-phosphate => UDP-glucose. UTP + D-Glucose 1-phosphate <=> Diphosphate + UDP-glucose (R00289, EC 2.7.7.9). Catalysed by UTP--glucose-1-phosphate uridylyltransferase: galU (IE339_12880), galU (IE339_22590).
2) UDP-glucose => Amylose. Reaction R00292. No gene is listed for this step.
3) From the substrate of step 1: D-Glucose 1-phosphate => ADP-glucose. ATP + D-Glucose 1-phosphate <=> Diphosphate + ADP-glucose (R00948, EC 2.7.7.27). Catalysed by glucose-1-phosphate adenylyltransferase: IE339_21090, IE339_21095.
4) ADP-glucose => Amylose. ADP-glucose + Amylose <=> ADP + Amylose (R02421, EC 2.4.1.21). Catalysed by starch synthase: glgA (IE339_21085).
5) Amylose <=> Starch (R02110, EC 2.4.1.18). Catalysed by 1,4-alpha-glucan branching enzyme: glgB (IE339_21100).

[Glycogen degradation, glycogen => glucose-6P (module M00855, partly present)]
1) Starch => D-Glucose 1-phosphate. Starch + Orthophosphate <=> Amylose + D-Glucose 1-phosphate (R02111, EC 2.4.1.1). Catalysed by glycogen phosphorylase: IE339_21080; pullulanase: pulA (IE339_20740).
2) D-Glucose 1-phosphate <=> D-Glucose 6-phosphate (R08639, EC 5.4.2.2). Catalysed by phosphoglucomutase: IE339_03010.

[Further reactions]
  D-Glucose => D-Glucose 6-phosphate. ATP + D-Glucose <=> ADP + D-Glucose 6-phosphate (R00299, EC 2.7.1.2). Catalysed by glucokinase: IE339_04285, IE339_18860.
  beta-D-Glucose 1-phosphate <=> D-Glucose 6-phosphate (R11310, EC 5.4.2.6). Catalysed by beta-phosphoglucomutase: pgmB (IE339_23130).
  D-Glucose 6-phosphate <=> D-Fructose 6-phosphate (R00771, EC 5.3.1.9). Catalysed by glucose-6-phosphate isomerase: IE339_21295.
  alpha,alpha-Trehalose => alpha,alpha'-Trehalose 6-phosphate. alpha,alpha-Trehalose + Protein N(pi)-phospho-L-histidine <=> alpha,alpha'-Trehalose 6-phosphate + Protein histidine (R02780, EC 2.7.1.201). Catalysed by sugar PTS system EIIA component: IE339_07050.
  Cellobiose => D-Glucose. Cellobiose + H2O <=> 2 D-Glucose (R00306, EC 3.2.1.21). Catalysed by beta-glucosidase: IE339_01825.
  Cellobiose => 6-Phospho-beta-D-glucosyl-(1,4)-D-glucose. Protein N(pi)-phospho-L-histidine + Cellobiose <=> Protein histidine + 6-Phospho-beta-D-glucosyl-(1,4)-D-glucose (R11172, EC 2.7.1.205). Catalysed by cellobiose PTS system EIIA component: IE339_21805; cellobiose PTS system EIIB component: IE339_21800; cellobiose PTS system EIIC component: IE339_21795.
  6-Phospho-beta-D-glucosyl-(1,4)-D-glucose => D-Glucose 6-phosphate + D-Glucose. 6-Phospho-beta-D-glucosyl-(1,4)-D-glucose + H2O <=> D-Glucose + D-Glucose 6-phosphate (R00839, EC 3.2.1.86). Catalysed by 6-phospho-beta-glucosidase: IE339_21785.
  Cellodextrin => Cellobiose + D-Glucose. Cellodextrin + (n-2) H2O <=> (n-2) D-Glucose + Cellobiose (R02887, EC 3.2.1.21). Catalysed by beta-glucosidase: IE339_01825.
  Starch <=> Dextrin + Maltose (R02112, EC 3.2.1.1, 3.2.1.133). Catalysed by alpha-amylase: amyS (IE339_12100), IE339_23215; cyclomaltodextrinase / maltogenic alpha-amylase / neopullulanase: IE339_06125.
  Maltose => D-Glucose. Maltose + H2O <=> 2 D-Glucose (R00028, EC 3.2.1.20). Catalysed by alpha-glucosidase: IE339_02960, IE339_06425.
  Maltose => Maltose 6'-phosphate. Protein N(pi)-phospho-L-histidine + Maltose <=> Protein histidine + Maltose 6'-phosphate (R04111, EC 2.7.1.208). Catalysed by sugar PTS system EIIA component: IE339_07050; maltose PTS system EIICB or EIICBA component: IE339_23140.
  Maltose 6'-phosphate => Maltose. Maltose 6'-phosphate + H2O <=> Maltose + Orthophosphate (R10486, EC 3.1.3.90). Catalysed by maltose 6'-phosphate phosphatase: IE339_23145.
  Dextrin => D-Glucose. Dextrin + H2O <=> D-Glucose + Dextrin (R01791, EC 3.2.1.10). Catalysed by oligo-1,6-glucosidase: IE339_21450.
  Cyclomaltodextrin => Maltodextrin. Cyclomaltodextrin + H2O <=> Maltodextrin (R03122, EC 3.2.1.54). Catalysed by cyclomaltodextrinase / maltogenic alpha-amylase / neopullulanase: IE339_06125.
  Maltodextrin => Maltose. Maltodextrin + H2O <=> Maltose (R11262, EC 3.2.1.1, 3.2.1.133). Catalysed by alpha-amylase: amyS, IE339_23215; cyclomaltodextrinase / maltogenic alpha-amylase / neopullulanase: IE339_06125.
  Sucrose => D-Glucose + D-Fructose. Sucrose + H2O <=> D-Fructose + D-Glucose (R00801, EC 3.2.1.10, 3.2.1.20). Catalysed by oligo-1,6-glucosidase: IE339_21450; alpha-glucosidase: IE339_02960, IE339_06425.
  D-Fructose => D-Fructose 6-phosphate. ATP + D-Fructose <=> ADP + D-Fructose 6-phosphate (R00760, EC 2.7.1.4). Catalysed by fructokinase: IE339_11230.
  Sucrose => Sucrose 6-phosphate. Sucrose + Protein N(pi)-phospho-L-histidine <=> Sucrose 6-phosphate + Protein histidine (R00811, EC 2.7.1.211). Catalysed by sucrose PTS system EIIBCA or EIIBC component: IE339_08435.
  Isomaltose => D-Glucose. Isomaltose + H2O <=> alpha-D-Glucose + D-Glucose (R01718, EC 3.2.1.10). Catalysed by oligo-1,6-glucosidase: IE339_21450.
  Sucrose => Levan + D-Glucose. D-Glucose + Levan <=> Sucrose + Levan (R05140, EC 2.4.1.10). Catalysed by levansucrase: IE339_14315.
  Levan <=> Levanbiose (R11311, EC 3.2.1.65). Catalysed by levanase: IE339_14310.
  beta-D-Glucoside => D-Glucose. beta-D-Glucoside + H2O <=> D-Glucose + ROH (R03527, EC 3.2.1.21). Catalysed by beta-glucosidase: IE339_01825.

[Modules complete in this genome]
  Glycogen biosynthesis, glucose-1P => glycogen/starch (M00854)
